Phosphatidylethanolamine biosynthesis in Rhodobacter capsulatus SB 1003

Class: Phospholipid metabolism. Proteins placed by automatic annotation (unreviewed entries).

Sub-pathway: phosphatidylethanolamine from CDP-diacylglycerol
Step 2 of 2: phosphatidylserine decarboxylase (EC 4.1.1.65). Genes: psd (RCAP_rcc00915, D5AQ93)
  a 1,2-diacyl-sn-glycero-3-phospho-L-serine + H(+) = a 1,2-diacyl-sn-glycero-3-phosphoethanolamine + CO2 [RHEA:20828]
